EMBL GEMs Spirochaeta cellobiosiphila DSM 17781: Exchange and demand reactions
Organism: Spirochaeta cellobiosiphila DSM 17781
158 reactions.

Boundary reactions, extracellular space, both ways: D-Glucose; H2O; H+; 2 Hydroxymethyl phenol; 2-Phosphoglycolate; L-Leucine; 3'-AMP; 3'-cmp; 3'-GMP; 3 Hydroxyphenylacetic acid; 3'-UMP; L-Alanine; 4-Hydroxy-L-threonine; Chloride; 5-Methylthio-D-ribose; Dextrin; L-Arabinose; L Arabinitol; Acetaldehyde; Acetate; Choline; N-Acetyl-D-mannosamine; Phosphate; Ammonium; Adenine; L-Asparagine; L-Cysteine; Glycine; L-Threonine; L-Arginine; Cys-Gly; Maltose; Maltotriose; Starch n=1200 repeat units (300 repeat units amylose, 900 repeat units amylopectin, corresponds to potatoe starch); Amylose (n=300 repeat units, alpha-1,4-glc); N-Acetyl-D-glucosamine(anhydrous)N-Acetylmuramic acid; D Arabinose; Fe3+; Arbutin; L-Lysine; Ornithine; Potassium; L-Proline; Beta-Alanine; Cellobiose; Methanol; Butanol; Butyrate (n-C4:0); Benzoate; Calcium; Chorismate; N,N'-diacetylchitobiose; Citrate; Magnesium; Mn2+; Co2+; Zinc; Succinate; Formate; Oxalate; CO2; Coenzyme A; Cytosine; Cu2+; O2; L-Glutamate; Decanoate (n-C10:0); D-Galacturonate; Ethanolamine; Ethanol; H2; Fe2+; Enterochelin; Fe-enterobactin; D-Fructose; Fumarate; D-Glucose 1-phosphate; Sn-Glycero-3-phosphoethanolamine; Alpha-D-Galactose 1-phosphate; D-Galactose; Reduced glutathione; D-Gluconate; D-Glucuronate; Beta-1,3/1,4-glucan (Barley, n=6, Glc beta1->3,4 Glc); Beta-1,3/1,4-glucan (Barley, n=4, Glc beta1->3,4 Glc); Glycerol 3-phosphate; Glycine betaine; Glycerol 2-phosphate; Glycolate; Glycogen (n=1500 repeat units) (glc alpha 1,4/6 glc); Glycerol; Oxidized glutathione; Hydrogen peroxide; Guanine; Hydrogen sulfide; 3-hydroxycinnamic acid; L-Histidine; 4-Hydroxyphenylacetate; Hydroquinone; Hypoxanthine; Indole 3 acetaldehyde; L-Isoleucine; Myo-Inositol; Alpha L Arabinan; Lactose; Laminaribiose; Laminarin (n=30 repeat units, beta -1,3 glc); Maltoheptaose; D-Mannose; Mannotetraose; Melibiose; L-Methionine; Molybdate; Undecaprenyl-diphospho-N-acetylmuramoyl-(N-acetylglucosamine)-L-ala-D-glu-meso-2,6-diaminopimeloyl-D-ala-D-ala; Undecaprenyl diphosphate; Methanesulfonate; Nitrogen; NMN; Nitrite; Nitrate; Nitric oxide; Undecaprenyl diphosphate galactose-rhamnose-mannose-abequose-acetyl; Octanoate (n-C8:0); Phenylacetic acid; Propionate (n-C3:0); L-Prolinylglycine; Putrescine; Pullulan (n=1200 repeat units, alpha-1,4 and alph-1,6 bounds); Pyruvate; Sulfate; L-Valine; Raffinose; Spermidine; Urea; D-Ribose; Salmochelin-S4-Fe-III; Salmochelin-S4; Salicin; Sulfite; Sulfur; Sucrose; Thymine; Toluene; Trehalose; Thiosulfate; Undecaprenyl phosphate; Uracil; Xanthine; Xylan (12 backbone units, 3 glcur side chain); Xylan (4 backbone units, 1 glcur side chain).

Boundary reactions, extracellular space, both ways: Xylan (8 backbone units, 2 glcur side chain); Xylotriose; D-Xylose; Xylobiose; L-Xylulose.

Boundary reactions, cytosol, leaves the system: 4-Hydroxy-benzyl alcohol; 4-hydroxy-5-methyl-3(2H)-furanone; Molybdate.